Glycine biosynthesis in Aminomonas paucivorans DSM 12260

Class: Amino-acid biosynthesis. Proteins placed by automatic annotation (unreviewed entries).

Sub-pathway: glycine from L-serine
Step 1 of 1: glycine hydroxymethyltransferase (EC 2.1.2.1). Genes: glyA (Apau_0801, E3CVH3)
  (6R)-5,10-methylene-5,6,7,8-tetrahydrofolate + glycine + H2O = (6S)-5,6,7,8-tetrahydrofolate + L-serine [RHEA:15481]
